Photosynthesis > photophosphorylation > photosystem II > PS-II complex > oxygen-evolving center (OEC) extrinsic components > component OEC33/PsbO
Physcomitrium patens, MapMan bin assignment (MapMan store resource 542)

Identifier: 1.1.1.2.2.1
Parent bin: Photosynthesis > photophosphorylation > photosystem II > PS-II complex > oxygen-evolving center (OEC) extrinsic components

Genes assigned to this bin (4):
- pp3c4_23170v3.1
- pp3c13_21050v3.1
- pp3c3_14080v3.1
- pp3c26_3620v3.1
